# Coenzyme metabolism > phylloquinone biosynthesis > 1,4-dihydroxy-2-naphtoate-phytyltransferase (MenA/ABC4)

Organism: Triticum dicoccoides
Source: MapMan bin assignment (PLAZA 5.0)

Genes assigned to this bin (4):
TRIDC4AG023130 LOC119287690 TRIDC1AG036870 TRIDC4BG052100

Identifier: 7.14.7
Parent bin: Coenzyme metabolism > phylloquinone biosynthesis
